A KEGG organism pathway
Organism: Geitlerinema sp. PCC 7407 (Prokaryotes > Bacteria > Cyanobacteriota > Geitlerinema)
The steps and any description are KEGG's general ones. This genome's genes are matched to them by orthology.
Only part of this genome's gene assignments is listed here.

Reactions
  trans-Anhydromevalonate 5-phosphate => Isopentenyl phosphate. trans-Anhydromevalonate 5-phosphate <=> Isopentenyl phosphate + CO2 (R12895, EC 4.1.1.126). Catalysed by flavin prenyltransferase: GEI7407_0669.
  Isopentenyl diphosphate <=> Dimethylallyl diphosphate (R01123, EC 5.3.3.2). Catalysed by isopentenyl-diphosphate Delta-isomerase: GEI7407_0109.
  2-C-Methyl-D-erythritol 4-phosphate => 4-(Cytidine 5'-diphospho)-2-C-methyl-D-erythritol. 2-C-Methyl-D-erythritol 4-phosphate + CTP <=> 4-(Cytidine 5'-diphospho)-2-C-methyl-D-erythritol + Diphosphate (R05633, EC 2.7.7.60). Catalysed by 2-C-methyl-D-erythritol 4-phosphate cytidylyltransferase: GEI7407_3235.
  trans,trans-Farnesyl diphosphate => di-trans,poly-cis-Undecaprenyl diphosphate. trans,trans-Farnesyl diphosphate + 8 Isopentenyl diphosphate <=> di-trans,poly-cis-Undecaprenyl diphosphate + 8 Diphosphate (R06447, EC 2.5.1.31). Catalysed by undecaprenyl diphosphate synthase: GEI7407_0508.

This pathway is Terpenoid backbone biosynthesis - Geitlerinema sp. PCC 7407.
KEGG pathway gei00900
Class: Metabolism > Metabolism of terpenoids and polyketides

Modules complete in this genome
  C5 isoprenoid biosynthesis, non-mevalonate pathway (M00096)
